Cell wall organisation > cutin and suberin > cuticular lipid formation > alkane-forming pathway > CER1-CER3 alkane-forming complex > aldehyde decarbonylase component CER1
Quercus lobata, MapMan bin assignment (PLAZA 5.0)

Identifier: 21.9.1.7.1.1
Parent bin: Cell wall organisation > cutin and suberin > cuticular lipid formation > alkane-forming pathway > CER1-CER3 alkane-forming complex

Genes assigned to this bin (6):
- LOC115968966 (very-long-chain aldehyde decarbonylase CER1-like)
- LOC115987043 (very-long-chain aldehyde decarbonylase CER1-like)
- LOC115987049 (very-long-chain aldehyde decarbonylase CER1-like)
- QL04p025706
- QL04p025782
- QL11p047781
